Regulon: LOC103833586 targets
Species: Brassica rapa
Database: PlantRegMap
Product: transcription factor bHLH80
Method: promoter motif matches that lie in conserved elements or pass the FunTFBS conservation filter

Targets with a functional binding site (FunTFBS) (36):
LOC103829921, LOC103830770, LOC103833860, LOC103833921, LOC103835572, LOC103836096, LOC103836097, LOC103836415, LOC103836851, LOC103838037, LOC103840250, LOC103840840, LOC103843019, LOC103843020, LOC103843036, LOC103844005, LOC103845521, LOC103846299, LOC103846300, LOC103848525, LOC103849323, LOC103851381, LOC103852155, LOC103852386, LOC103853198,
LOC103854621, LOC103854982, LOC103855356, LOC103855697, LOC103856316, LOC103859495, LOC103865662, LOC103866797, LOC103869061, LOC103869565, LOC103870673

Targets with a motif in a conserved element (233):
LOC103836681, LOC103845397, LOC103840675, LOC103830315, LOC103872445, LOC103836473, LOC103857088, LOC103827709, LOC103850256, LOC103844527, LOC103866357, LOC103840795, LOC103835588, LOC103832065, LOC103861293, LOC103828357, LOC103851711, LOC103868104, LOC103869898, LOC103833707, LOC103862647, LOC103873529, LOC103863261, LOC103844616, LOC103845708,
LOC103868377, LOC103834769, LOC103853471, LOC103860045, LOC103835280, LOC103829829, LOC103874964, LOC103872062, LOC103838634, LOC103837721, LOC103866661, LOC103845172, LOC103831829, LOC103839140, LOC103858011, LOC103873738, LOC103870296, LOC103860846, LOC103836048, LOC103849195, LOC103847538, LOC103851697, LOC103856060, LOC103833900, LOC103857773,
LOC103839253, LOC103845318, LOC103867125, LOC103860578, LOC103862190, LOC103841844, LOC103873877, LOC103836935, LOC103857270, LOC103828259, LOC103873146, LOC103874525, LOC103846519, LOC103844533, LOC103839104, LOC103853823, LOC103843000, LOC103866786, LOC103845727, LOC103837461, LOC103839325, LOC103872474, LOC103837070, LOC103858451, LOC103858536,
LOC103861001, LOC103831526, LOC103834394, LOC103867638, LOC103843986, LOC103874266, LOC103852864, LOC103842040, LOC103856475, LOC103862369, LOC103860962, LOC103846682, LOC103859530, LOC103830183, LOC103846585, LOC103851680, LOC103838393, LOC103862454, LOC103839099, LOC103841564, LOC103833350, TRNAH-GUG, LOC103865850, LOC103852453, LOC103858927,
LOC103844084, LOC103846697, LOC103828155, LOC103831671, LOC103851966, LOC103839400, LOC103861027, LOC103854106, LOC103863091, LOC103865885, LOC103836936, LOC103867909, LOC103867941, LOC103867485, LOC103852941, LOC103869433, LOC103862116, LOC103865315, LOC103838904, LOC103858958, LOC103870946, LOC103860284, LOC103865098, LOC103833823, LOC103850023,
LOC103852960, LOC103867087, LOC103850401, LOC103830821, LOC103863720, LOC103867602, LOC103839507, LOC103848993, LOC103858233, LOC103872613, LOC103842603, LOC103829272, LOC103832844, LOC103858116, LOC103874389, LOC103862581, LOC103869861, LOC103847379, LOC103867390, TRNAT-CGU, LOC103855791, LOC103860572, LOC103865127, LOC103836076, LOC103831292,
LOC103872608, LOC103864333, LOC103831633, LOC103848936, LOC103832664, LOC103837080, LOC103834035, LOC103853458, LOC103846612, LOC103833790, LOC103828756, LOC103874538, LOC103855779, LOC103849117, LOC103870417, LOC103845681, LOC103872916, LOC103874051, LOC103855397, LOC103866613, LOC103856416, LOC103873484, LOC103831731, LOC103860768, LOC103831710,
LOC103861000, LOC103836310, LOC103867930, LOC103875432, LOC103857542, LOC103857600, LOC103836146, LOC103847102, LOC103835608, LOC103853050, LOC103864119, LOC103857802, LOC103871925, LOC103832908, LOC103854908, LOC103869828, LOC103865937, LOC103869405, LOC103862614, LOC103862758, LOC103852891, LOC103859216, LOC103860571, LOC103829323, LOC103841041,
TRNAF-GAA, LOC103859608, LOC103846748, LOC103860315, LOC103866392, LOC103861482, LOC103845297, LOC103844613, LOC103873555, LOC103861166, LOC103864857, LOC103874770, LOC103844807, LOC103841421, LOC103829232, LOC103839792, LOC103833750, LOC103873023, LOC103840460, LOC103857877, LOC103867975, LOC103841968, LOC103874754, LOC103843317, LOC103865500,
LOC103872077, LOC103856022, LOC103865541, LOC103865663, LOC103836093, LOC103835096, LOC103847912, LOC103829631
